# RNA processing > pre-mRNA splicing > U2-type-intron-specific major spliceosome > U2 small nuclear ribonucleoprotein particle (snRNP) > splicing factor 3B complex > component SF3B6

Organism: Cardamine hirsuta
Source: MapMan bin assignment (PLAZA 5.0)

Genes assigned to this bin (1):
- CARHR200930

Identifier: 16.2.1.2.4.6
Parent bin: RNA processing > pre-mRNA splicing > U2-type-intron-specific major spliceosome > U2 small nuclear ribonucleoprotein particle (snRNP) > splicing factor 3B complex
